Organism: Ilyobacter polytropus DSM 2926. Proteins placed by automatic annotation (unreviewed entries).

Sub-pathway: thiamine phosphate from 4-amino-2-methyl-5-diphosphomethylpyrimidine and 4-methyl-5-(2-phosphoethyl)-thiazole
Step 1 of 1: thiamine phosphate synthase (EC 2.5.1.3). Genes: thiE (Ilyop_1186, E3H8I5)
  2-[(2R,5Z)-2-carboxy-4-methylthiazol-5(2H)-ylidene]ethyl phosphate + 4-amino-2-methyl-5-(diphosphooxymethyl)pyrimidine + 2 H(+) = thiamine phosphate + CO2 + diphosphate [RHEA:47844]
  2-(2-carboxy-4-methylthiazol-5-yl)ethyl phosphate + 4-amino-2-methyl-5-(diphosphooxymethyl)pyrimidine + 2 H(+) = thiamine phosphate + CO2 + diphosphate [RHEA:47848]
  4-methyl-5-(2-phosphooxyethyl)-thiazole + 4-amino-2-methyl-5-(diphosphooxymethyl)pyrimidine + H(+) = thiamine phosphate + diphosphate [RHEA:22328]

Not placed at a step:
Member: phosphomethylpyrimidine synthase (EC 4.1.99.17). Genes: thiC (Ilyop_1181, E3H8I0)
  5-amino-1-(5-phospho-beta-D-ribosyl)imidazole + S-adenosyl-L-methionine = 4-amino-2-methyl-5-(phosphooxymethyl)pyrimidine + CO + 5'-deoxyadenosine + formate + L-methionine + 3 H(+) [RHEA:24840]
Member: thiazole synthase (EC 2.8.1.10). Genes: thiG (Ilyop_1183, E3H8I2)
  [ThiS sulfur-carrier protein]-C-terminal-Gly-aminoethanethioate + 2-iminoacetate + 1-deoxy-D-xylulose 5-phosphate = [ThiS sulfur-carrier protein]-C-terminal Gly-Gly + 2-[(2R,5Z)-2-carboxy-4-methylthiazol-5(2H)-ylidene]ethyl phosphate + 2 H2O + H(+) [RHEA:26297]

Pathway: thiamine diphosphate biosynthesis (cofactor biosynthesis) in Ilyobacter polytropus DSM 2926.
